N(7)-methylguanine-tRNA biosynthesis in Gemella haemolysans ATCC 10379

Class: tRNA modification. Proteins placed by automatic annotation (unreviewed entries).

Member: tRNA (guanine(46)-N(7))-methyltransferase (EC 2.1.1.33). Genes: trmB (GEMHA0001_0588, C5NYP8)
  guanosine(46) in tRNA + S-adenosyl-L-methionine = N(7)-methylguanosine(46) in tRNA + S-adenosyl-L-homocysteine [RHEA:42708]
